Butanoate metabolism - Panthera pardus (leopard)
KEGG pathway ppad00650
Organism: Panthera pardus (leopard) (Eukaryotes > Animals > Mammals > Carnivora)
Genes are placed on KEGG's reference pathway by orthology. The organism may not use every step.
Class: Metabolism > Carbohydrate metabolism

GABA (gamma-Aminobutyrate) shunt (module M00027, complete in this genome)
(1) L-Glutamate => 4-Aminobutanoate. L-Glutamate <=> 4-Aminobutanoate + CO2 (R00261, EC 4.1.1.15). Catalysed by glutamate decarboxylase: GAD1 (109272837), 109275589, GAD2 (109256883).
(2) 4-Aminobutanoate <=> Succinate semialdehyde. 4-Aminobutanoate + 2-Oxoglutarate <=> Succinate semialdehyde + L-Glutamate (R01648, EC 2.6.1.19). Catalysed by 4-aminobutyrate aminotransferase / (S)-3-amino-2-methylpropionate transaminase: ABAT (109278293).
(3) Succinate semialdehyde => Succinate. Succinate semialdehyde + NAD+ + H2O <=> Succinate + NADH + H+ (R00713, EC 1.2.1.24). Catalysed by succinate-semialdehyde dehydrogenase: ALDH5A1 (109252664).

Ketone body biosynthesis, acetyl-CoA => acetoacetate/3-hydroxybutyrate/acetone (module M00088, partly present)
(1) Acetyl-CoA <=> Acetoacetyl-CoA. 2 Acetyl-CoA <=> CoA + Acetoacetyl-CoA (R00238, EC 2.3.1.9). Catalysed by acetyl-CoA C-acetyltransferase: ACAT1 (109278703), ACAT2 (109245390).
(2) Acetoacetyl-CoA + Acetyl-CoA => (S)-3-Hydroxy-3-methylglutaryl-CoA. (S)-3-Hydroxy-3-methylglutaryl-CoA + CoA <=> Acetyl-CoA + H2O + Acetoacetyl-CoA (R01978, EC 2.3.3.10). Catalysed by hydroxymethylglutaryl-CoA synthase: HMGCS2 (109272163), HMGCS1 (109275870).
(3) (S)-3-Hydroxy-3-methylglutaryl-CoA => Acetoacetate + Acetyl-CoA. (S)-3-Hydroxy-3-methylglutaryl-CoA <=> Acetyl-CoA + Acetoacetate (R01360, EC 4.1.3.4). Catalysed by hydroxymethylglutaryl-CoA lyase: HMGCLL1 (109271779), HMGCL (109274305).
(4) Acetoacetate <=> (R)-3-Hydroxybutanoate. (R)-3-Hydroxybutanoate + NAD+ <=> Acetoacetate + NADH + H+ (R01361, EC 1.1.1.30). Catalysed by 3-hydroxybutyrate dehydrogenase: BDH1 (109266567).
(5) From the product of step 3: Acetoacetate => Acetone. Reaction R01366. No gene is listed for this step.

Further reactions
* Acetoacetate <=> Acetoacetyl-CoA. Succinyl-CoA + Acetoacetate <=> Succinate + Acetoacetyl-CoA (R00410, EC 2.8.3.5). Catalysed by 3-oxoacid CoA-transferase: 109255479, OXCT1 (109275857), 109255425.
* Acetoacetate => Acetoacetyl-CoA. ATP + Acetoacetate + CoA <=> AMP + Diphosphate + Acetoacetyl-CoA (R01357, EC 6.2.1.16). Catalysed by acetoacetyl-CoA synthetase: AACS (109277779).
* Butanoyl-CoA => Crotonoyl-CoA. Butanoyl-CoA + FAD <=> FADH2 + Crotonoyl-CoA (R01175, EC 1.3.8.1). Catalysed by butyryl-CoA dehydrogenase: ACADS (109277518).
* Butanoic acid => Butanoyl-CoA. ATP + Butanoic acid + CoA <=> AMP + Diphosphate + Butanoyl-CoA (R01176, EC 6.2.1.2). Catalysed by medium-chain acyl-CoA synthetase: ACSM5 (109278418), ACSM3 (109255539), 109255541; medium-chain acyl-CoA ligase / lipoate-activating enzyme: 109278419.
* Crotonoyl-CoA <=> (S)-3-Hydroxybutanoyl-CoA. (S)-3-Hydroxybutanoyl-CoA <=> Crotonoyl-CoA + H2O (R03026, EC 4.2.1.17). Catalysed by enoyl-CoA hydratase: ECHS1 (109256705); enoyl-CoA hydratase / 3-hydroxyacyl-CoA dehydrogenase / 3,2-trans-enoyl-CoA isomerase: EHHADH (109275245); enoyl-CoA hydratase / long-chain 3-hydroxyacyl-CoA dehydrogenase: HADHA (109267284).
* (S)-3-Hydroxybutanoyl-CoA <=> Acetoacetyl-CoA. (S)-3-Hydroxybutanoyl-CoA + NAD+ <=> Acetoacetyl-CoA + NADH + H+ (R01975, EC 1.1.1.35). Catalysed by 3-hydroxyacyl-CoA dehydrogenase: HADH (109247833); enoyl-CoA hydratase / 3-hydroxyacyl-CoA dehydrogenase / 3,2-trans-enoyl-CoA isomerase: EHHADH.
* 2-Oxoglutarate => 2-Hydroxyglutarate. 2-Hydroxyglutarate + FAD <=> 2-Oxoglutarate + FADH2 (R03534, EC 1.1.99.2). Catalysed by 2-hydroxyglutarate dehydrogenase: L2HGDH (109268501).

Compounds on the reference map, across all species
Pyruvate; Acetyl-CoA; L-Glutamate; 2-Oxoglutarate; Succinate; Succinyl-CoA; Fumarate; Methanol; Butanoyl-CoA; Acetoacetate; Acetone; Succinate semialdehyde; Butanoic acid; Acetoacetyl-CoA; 4-Aminobutanoate; (S)-3-Hydroxy-3-methylglutaryl-CoA; (R)-Malate; Diacetyl; (R)-Acetoin; Crotonoyl-CoA; 4-Hydroxybutanoic acid; (R)-3-Hydroxybutanoate; (S)-3-Hydroxybutanoyl-CoA; Maleic acid; Butanal; (S)-Acetoin; Propan-2-ol; Vinylacetyl-CoA; Glutaconyl-1-CoA; Butanoylphosphate; 2-Hydroxyglutarate; (R,R)-Butane-2,3-diol; (S,S)-Butane-2,3-diol; 2-Hydroxyglutaryl-CoA; (R)-3-Hydroxybutanoyl-CoA; (R)-3-((R)-3-Hydroxybutanoyloxy)butanoate; (S)-2-Acetolactate; 1-Butanol; Poly-beta-hydroxybutyrate; 3-Butynoate; 3-Butyn-1-al; 3-Butyn-1-ol; 4-Hydroxybutyryl-CoA; Methyl acetate; meso-2,3-Butanediol; Propane; Butane

Modules complete in this genome
* GABA (gamma-Aminobutyrate) shunt (M00027)

Related pathways
* Glycolysis / Gluconeogenesis; Citrate cycle (TCA cycle); Alanine, aspartate and glutamate metabolism; Arginine and proline metabolism; Pyruvate metabolism; Vitamin B6 metabolism
